Organism: Beta vulgaris

Inferred computationally, by protein orthology, from the curated rice pathway; names of forms and residue numbers follow that pathway's proteins.

Steps:

1. Binding of IPA1 and TBA1
Inputs: LOC104889216
Outputs: TB1:IPA1 (SPL14)
Location: nucleoplasm
Where:
  TB1:IPA1 (SPL14) = complex of LOC104889216

Participating genes (1): LOC104889216

Name of the pathway: Underwater shoot and internode elongation
Plant Reactome R-BVU-9030908; GO: response to water (GO:0009415)

Parent pathway: Response to submergence